A KEGG organism pathway
Organism: Camellia sinensis (tea plant) (Eukaryotes > Plants > Eudicots > Tea family)
The steps and any description are KEGG's general ones. This genome's genes are matched to them by orthology.

## Interactions and regulation (reference wiring, genes placed by orthology)
- Key: -> activation, -| inhibition, => induced expression, =| repressed expression, --- binding, -+- dissociation, ..> indirect effect, -/- lost interaction, ... state change.
- 114266873 [PIF3]/114307536 [PIF3] => 114289998 [LHY]
- 114289998 [LHY] =| 114269924 [TOC1]/114291773 [TOC1]; 114256149 [TCP21]/114288104 [TCP21]
- 114269924 [TOC1]/114291773 [TOC1] -| 114256149 [TCP21]/114288104 [TCP21]
- 114269924 [TOC1]/114291773 [TOC1] =| 114269236 [GI]
- 114283102 [PHYA] ... 114283102 [PHYA]
- 114266873 [PIF3]/114307536 [PIF3] --- 114283102 [PHYA]
- CRY2/114309935 [CRY1] -| COP1/114302891 [RFWD2]/114307942 [RFWD2]; the complex of COP1/114302891 [RFWD2]/114307942 [RFWD2] + 114316535 [SPA3_4]
- the complex of COP1/114302891 [RFWD2]/114307942 [RFWD2] + 114316535 [SPA3_4] -| HY5 (ubiquitination)
- COP1/114302891 [RFWD2]/114307942 [RFWD2] -| 114269236 [GI] (ubiquitination)
- 114269236 [GI] -> 114269236 [GI]
- 114269236 [GI] => COL2/114307841 [CO]
- 114269236 [GI] -| 114269924 [TOC1]/114291773 [TOC1] (ubiquitination)
- COL2/114307841 [CO] => 114287090 [FT]

## Genes
- 114265609: polyketide synthase BAS-like [K00660; EC 2.3.1.74]
- 114270235: chalcone synthase 1 [K00660; EC 2.3.1.74]
- 114270236: chalcone synthase 3 [K00660; EC 2.3.1.74]
- 114270238: chalcone synthase 3-like [K00660; EC 2.3.1.74]
- 114282078: chalcone synthase 2 [K00660; EC 2.3.1.74]
- 114293526: chalcone synthase 1-like [K00660; EC 2.3.1.74]
- 114322151: chalcone synthase 3-like [K00660; EC 2.3.1.74]
- 114323032: chalcone synthase 1-like [K00660; EC 2.3.1.74]
- 114266985: casein kinase II subunit alpha-like isoform X1 [K03097; EC 2.7.11.1]
- 114274615: casein kinase II subunit alpha isoform X1 [K03097; EC 2.7.11.1]
- 114277064: casein kinase II subunit alpha-2-like [K03097; EC 2.7.11.1]
- 114291808: casein kinase II subunit alpha-2 [K03097; EC 2.7.11.1]
- 114270492: putative casein kinase II subunit beta-4 [K03115]
- 114285046: casein kinase II subunit beta-1-like isoform X1 [K03115]
- 114294317: putative casein kinase II subunit beta-4 [K03115]
- 114297249: putative casein kinase II subunit beta-4 [K03115]
- 114301596: casein kinase II subunit beta-1-like [K03115]
- 114302891: WD repeat-containing protein RUP2-like [K10143; EC 2.3.2.27]
- COP1 (114306547): E3 ubiquitin-protein ligase COP1 [K10143; EC 2.3.2.27]
- 114307942: E3 ubiquitin-protein ligase COP1-like isoform X1 [K10143; EC 2.3.2.27]
- 114309935: cryptochrome-1-like [K12118]
- CRY2 (114323650): cryptochrome 2 [K12119]
- 114283102: phytochrome A1-like [K12120]
- 114269236: protein GIGANTEA-like isoform X1 [K12124]
- 114266873: transcription factor PIF3-like [K12126]
- 114307536: transcription factor PIF3-like isoform X1 [K12126]
- 114269924: two-component response regulator-like APRR1 isoform X1 [K12127]
- 114291773: two-component response regulator-like APRR1 [K12127]
- 114289998: protein LHY-like isoform X1 [K12133]
- 114307841: zinc finger protein CONSTANS-LIKE 2-like [K12135]
- COL2 (114311060): zinc finger protein CONSTANS-LIKE 2 [K12135]
- 114256149: transcription factor TCP7 [K16221]
- 114288104: transcription factor TCP7-like [K16221]
- 114287090: protein FLOWERING LOCUS T [K16223]
- HY5 (114318181): transcription factor HY5 [K16241]
- 114316535: protein SPA1-related 3/4 [K26557]

The pathway described above: Circadian rhythm - plant - Camellia sinensis (tea plant)
KEGG pathway csin04712
Class: Organismal Systems > Environmental adaptation
